EMBL GEMs Desulfuromusa kysingii DSM 7343: Glycine and Serine Metabolism
Organism: Desulfuromusa kysingii DSM 7343
10 reactions and 11 genes.
The model file names no subsystems; reactions are grouped by the subsystem or pathway that their identifiers have in BiGG, VMH, KEGG or MetaCyc, so a group may be only a fragment of its pathway.

1. D-serine dehydrogenase (DSERDHr)
   NADP+ + D-Serine <=> 2-Aminomalonate semialdehyde + H+ + NADPH  (cytosol)
   Genes: WP_092347671.1

2. L-serine dehydrogenase (LSERDHr), EC 1.1.1.276
   NADP+ + L-Serine <=> 2-Aminomalonate semialdehyde + H+ + NADPH  (cytosol)
   Genes: WP_092347671.1

3. Glycerate kinase (GLYCK2), EC 2.7.1.31
   ATP + (R)-Glycerate => D-Glycerate 2-phosphate + ADP + H+  (cytosol)
   Genes: WP_092350489.1

4. Phosphoglycerate dehydrogenase (PGCD), EC 1.1.1.95
   3-Phospho-D-glycerate + NAD+ => 3-Phosphohydroxypyruvate + H+ + NADH  (cytosol)
   Genes: WP_092348057.1 or WP_092350915.1

5. Phosphoserine transaminase (PSERT), EC 2.6.1.52
   3-Phosphohydroxypyruvate + L-Glutamate => 2-Oxoglutarate + O-Phospho-L-serine  (cytosol)
   Genes: WP_092350923.1

6. Phosphoserine phosphatase (L-serine) (PSP_L), EC 3.1.3.3
   H2O + O-Phospho-L-serine => Phosphate + L-Serine  (cytosol)
   Genes: WP_092344338.1

7. Glycine hydroxymethyltransferase, reversible (GHMT2r), EC 2.1.2.1
   L-Serine + 5,6,7,8-Tetrahydrofolate <=> Glycine + H2O + 5,10-Methylenetetrahydrofolate  (cytosol)
   Genes: WP_092349909.1

8. Glycine C-acetyltransferase (GLYAT), EC 2.3.1.37
   Acetyl-CoA + Glycine <=> L-2-Amino-3-oxobutanoate + CoA  (cytosol)
   Genes: WP_092347617.1

9. L-serine deaminase (SERD_L), EC 4.3.1.19
   L-Serine => Ammonium + Pyruvate  (cytosol)
   Genes: WP_092348548.1 or WP_092350711.1

10. L-threonine dehydrogenase (THRD), EC 1.1.1.103
   NAD+ + L-Threonine => L-2-Amino-3-oxobutanoate + H+ + NADH  (cytosol)
   Genes: WP_092347620.1